(S)-allantoin degradation in Aspergillus turcosus

Class: Nitrogen metabolism. Proteins placed by automatic annotation (unreviewed entries).

Sub-pathway: allantoate from (S)-allantoin
Step 1 of 1: allantoinase (EC 3.5.2.5). Genes: CFD26_103549 (A0A229XCE1)
  (S)-allantoin + H2O = allantoate + H(+) [RHEA:17029]
